L-lysine biosynthesis via DAP pathway in Paenibacillus algorifonticola

Class: Amino-acid biosynthesis. Proteins placed by automatic annotation (unreviewed entries).

Sub-pathway: (S)-tetrahydrodipicolinate from L-aspartate
Step 1 of 4: aspartate kinase (EC 2.7.2.4). Genes: SAMN04487969_101469 (A0A1I1YHB3), SAMN04487969_109194 (A0A1I2EKF2)
  L-aspartate + ATP = 4-phospho-L-aspartate + ADP [RHEA:23776]
Step 2 of 4: aspartate-semialdehyde dehydrogenase (EC 1.2.1.11). Genes: asd (SAMN04487969_101468, A0A1I1YD68)
  L-aspartate 4-semialdehyde + phosphate + NADP(+) = 4-phospho-L-aspartate + NADPH + H(+) [RHEA:24284]
Step 3 of 4: 4-hydroxy-tetrahydrodipicolinate synthase (EC 4.3.3.7). Genes: dapA (SAMN04487969_101470, A0A1I1YHR7), dapA (SAMN04487969_101649, A0A1I1YMF4), dapA (SAMN04487969_106223, A0A1I2DAI7)
  L-aspartate 4-semialdehyde + pyruvate = (2S,4S)-4-hydroxy-2,3,4,5-tetrahydrodipicolinate + H2O + H(+) [RHEA:34171]

Sub-pathway: DL-2,6-diaminopimelate from (S)-tetrahydrodipicolinate
Step 1 of 1: diaminopimelate dehydrogenase (EC 1.4.1.16). Genes: SAMN04487969_12660 (A0A1I2HTH7)
  meso-2,6-diaminopimelate + NADP(+) + H2O = (S)-2-amino-6-oxoheptanedioate + NH4(+) + NADPH + H(+) [RHEA:13561]

Sub-pathway: LL-2,6-diaminopimelate from (S)-tetrahydrodipicolinate (aminotransferase route)
Step 1 of 1: LL-diaminopimelate aminotransferase (EC 2.6.1.83). Genes: SAMN04487969_10171 (A0A1I1XTB3)
  (2S,6S)-2,6-diaminopimelate + 2-oxoglutarate = (S)-2,3,4,5-tetrahydrodipicolinate + L-glutamate + H2O + H(+) [RHEA:23988]

Sub-pathway: LL-2,6-diaminopimelate from (S)-tetrahydrodipicolinate (succinylase route)
Step 3 of 3: succinyl-diaminopimelate desuccinylase (EC 3.5.1.18). Genes: SAMN04487969_105206 (A0A1I2CQD7)
  N-succinyl-(2S,6S)-2,6-diaminopimelate + H2O = (2S,6S)-2,6-diaminopimelate + succinate [RHEA:22608]

Sub-pathway: DL-2,6-diaminopimelate from LL-2,6-diaminopimelate
Step 1 of 1: diaminopimelate epimerase (EC 5.1.1.7). Genes: dapF (SAMN04487969_101273, A0A1I1Y3W8)
  (2S,6S)-2,6-diaminopimelate = meso-2,6-diaminopimelate [RHEA:15393]

Sub-pathway: L-lysine from DL-2,6-diaminopimelate
Step 1 of 1: diaminopimelate decarboxylase (EC 4.1.1.20). Genes: lysA (SAMN04487969_109123, A0A1I2EIT4)
  meso-2,6-diaminopimelate + H(+) = L-lysine + CO2 [RHEA:15101]
